EMBL GEMs Ketogulonicigenium robustum SPU B003: Folate Metabolism
Organism: Ketogulonicigenium robustum SPU B003
10 reactions and 7 genes.
The model file names no subsystems; reactions are grouped by the subsystem or pathway that their identifiers have in BiGG, VMH, KEGG or MetaCyc, so a group may be only a fragment of its pathway.

1. Alkaline phosphatase  Dihydroneopterin, EC 3.1.3.1
   2-Amino-4-hydroxy-6-(erythro-1,2,3-trihydroxypropyl)dihydropteridine triphosphate + 3 H2O → Dihydroneopterin + 2 H+ + 3 Phosphate  (cytosol)
   Genes: WP_085787428.1

2. Glycolaldehyde dehydrogenase, EC 1.2.1.21
   Glycolaldehyde + H2O + NAD+ → Glycolate + 2 H+ + NADH  (cytosol)

3. Methylenetetrahydrofolate dehydrogenase (NADP), EC 1.5.1.5
   5,10-Methylenetetrahydrofolate + NADP+ ⇌ 5,10-Methenyltetrahydrofolate + NADPH  (cytosol)
   Genes: WP_085786478.1 or WP_085786480.1 or WP_085786529.1

4. Methenyltetrahydrofolate cyclohydrolase, EC 3.5.4.9
   H2O + 5,10-Methenyltetrahydrofolate ⇌ 10-Formyltetrahydrofolate + H+  (cytosol)
   Genes: WP_085786478.1 or WP_085786480.1 or WP_085786529.1

5. Formyltetrahydrofolate deformylase, EC 3.5.1.10
   10-Formyltetrahydrofolate + H2O → Formate + H+ + 5,6,7,8-Tetrahydrofolate  (cytosol)
   Genes: WP_085785444.1

6. Formate-tetrahydrofolate ligase, EC 6.3.4.3
   ATP + Formate + 5,6,7,8-Tetrahydrofolate → 10-Formyltetrahydrofolate + ADP + Phosphate  (cytosol)
   Genes: WP_085786480.1

7. Tetrahydrofolate aminomethyltransferase, EC 2.1.2.10
   H2O + 5,10-Methenyltetrahydrofolate → 5-Formyltetrahydrofolate + H+  (cytosol)
   Genes: WP_085786565.1

8. Aminomethyltransferase, EC 2.1.2.10
   5-Formyltetrahydrofolate + H+ → H2O + 5,10-Methenyltetrahydrofolate  (cytosol)
   Genes: WP_085786607.1

9. 5 formethyltetrahydrofolate cyclo ligase, EC 6.3.3.2
   5-Formyltetrahydrofolate + ATP → ADP + 5,10-Methenyltetrahydrofolate + Phosphate  (cytosol)
   Genes: WP_085786607.1

10. Methylenetetrahydrofolate dehydrogenase  NAD, EC 1.5.1.15
   5,10-Methylenetetrahydrofolate + NAD+ → 5,10-Methenyltetrahydrofolate + NADH  (cytosol)
   Genes: WP_085786478.1 or WP_085786480.1

Genes: WP_085787428.1, WP_085786607.1, WP_085785444.1, WP_085786480.1, WP_085786478.1, WP_085786529.1, WP_085786565.1